Peptidoglycan recycling in Bordetella genomosp. 9

Class: Cell wall biogenesis. Proteins placed by automatic annotation (unreviewed entries).

Member: anhydro-N-acetylmuramic acid kinase (EC 2.7.1.170). Genes: anmK (CAL13_18190, A0A1W6Z3F7), anmK (CAL26_23930, A0A261R696)
  1,6-anhydro-N-acetyl-beta-muramate + ATP + H2O = N-acetyl-D-muramate 6-phosphate + ADP + H(+) [RHEA:24952]
Member: UDP-N-acetylmuramate L-alanyl-gamma-D-glutamyl-meso-2,6-diaminoheptanedioate ligase (EC 6.3.2.45). Genes: mpl (CAL13_18380, A0A1W6Z3M6), mpl (CAL26_24090, A0A261R6D5)
  UDP-N-acetyl-alpha-D-muramate + L-alanyl-gamma-D-glutamyl-meso-2,6-diaminopimelate + ATP = UDP-N-acetyl-alpha-D-muramoyl-L-alanyl-gamma-D-glutamyl-meso-2,6-diaminopimelate + ADP + phosphate + H(+) [RHEA:29563]
Other members. Genes: nagZ (CAL13_14335, A0A1W6Z1N7), nagZ (CAL26_08410, A0A261RFQ8)
